Antigen processing and presentation - Gorilla gorilla gorilla (western lowland gorilla)
KEGG pathway ggo04612
Organism: Gorilla gorilla gorilla (western lowland gorilla) (Eukaryotes > Animals > Mammals > Primates)
Projected from a reference pathway through KEGG orthologs, so not all of it need apply to this organism.
Class: Organismal Systems > Immune system

Interactions and regulation (reference wiring, genes placed by orthology):
IFNG activates PSME1 group (PSME1, PSME2, PSME3, 101141269 [PSME2]).
TNF activates PSME1 group.
TAPBP binds MHC-G group (MHC-G, 101141279 [MHC1], 101142134 [MHC1], 101142998 [MHC1], 101143108 [MHC1], 101143844 [MHC1], 101144465 [MHC1], 101153360 [MHC1], 115930068 [MHC1], 115934970 [MHC1]) and TAP1/TAP2.
MHC-G group changes state to MHC-G group.
MHC-G group activates 101135313 [TRBV]/101137374 [TRBV] and KLRD1 group (KLRD1, KLRC1, KIR2DL4, 101128183 [KLRC2_3], 129523501 [KLRC4], 101123869 [KIR3DL], 101128484 [KIR3DL], 109024094 [KIR3DL], 115930123 [KIR3DL], 115931563 [KIR3DL], 115931566 [KIR3DL], 115933440 [KIR3DL], 115933447 [KIR2DL1_2_3], 129528686 [KIR2DL1_2_3]).
CD8A/CD8B/115933449 [CD8A] binds MHC-G group.
LGMN/101150415 [LGMN] activates CD74.
CD74 changes state to CD74.
CTSB group (CTSB, CTSS, 101143280 [CTSL], 101143887 [CTSL], 101145975 [CTSL], 101148827 [CTSL], 115935969 [CTSL], 129523464 [CTSL]) activates CD74.
101128237 [MHC2] group (101128237 [MHC2], 101131235 [MHC2], 101132303 [MHC2], 101133052 [MHC2], 101133995 [MHC2], 101134815 [MHC2], 101137108 [MHC2], 101139685 [MHC2], MHC-DMB, 101140641 [MHC2], 101141025 [MHC2], 101141395 [MHC2], 109027175 [MHC2], 115934980 [MHC2], 115935014 [MHC2], 134758703 [MHC2]) activates CD74.
CD4 binds 101128237 [MHC2] group.
101128237 [MHC2] group activates 101135313 [TRBV]/101137374 [TRBV].
CIITA activates RFX5/RFXANK/RFXAP, CREB1 and NFYA/NFYB/NFYC.
101128237 [MHC2] group changes state to 101128237 [MHC2] group.

Genes:
CTSB (101152544): cathepsin B isoform X1 [K01363; EC 3.4.22.1]
101143280: cathepsin L1-like [K01365; EC 3.4.22.15]
101143887: LOW QUALITY PROTEIN: procathepsin L-like [K01365; EC 3.4.22.15]
101145975: procathepsin L [K01365; EC 3.4.22.15]
101148827: LOW QUALITY PROTEIN: putative inactive cathepsin L-like protein CTSL3P [K01365; EC 3.4.22.15]
115935969: procathepsin L-like [K01365; EC 3.4.22.15]
129523464: LOW QUALITY PROTEIN: procathepsin L-like [K01365; EC 3.4.22.15]
CTSS (101141942): cathepsin S [K01368; EC 3.4.22.27]
101150415: LOW QUALITY PROTEIN: legumain [K01369; EC 3.4.22.34]
LGMN (129526604): legumain isoform X2 [K01369; EC 3.4.22.34]
TNF (129534132): tumor necrosis factor [K03156]
HSPA8 (101128042): heat shock cognate 71 kDa protein [K03283]
101129102: LOW QUALITY PROTEIN: heat shock 70 kDa protein 6 [K03283]
101131586: heat shock 70 kDa protein 1 [K03283]
HSPA1A (101134225): heat shock 70 kDa protein 1 [K03283]
HSPA1L (101135640): heat shock 70 kDa protein 1-like isoform X2 [K03283]
HSPA2 (101147203): heat shock-related 70 kDa protein 2 [K03283, K26598]
HSPA6 (115932977): heat shock 70 kDa protein 6 [K03283]
HSP90AB1 (101143849): heat shock protein HSP 90-beta [K04079]
HSP90AA1 (109025530): heat shock protein HSP 90-alpha [K04079]
109029337: heat shock protein HSP 90-beta-like [K04079]
115936257: LOW QUALITY PROTEIN: heat shock protein HSP 90-alpha-like [K04079]
IFNG (101151755): interferon gamma [K04687]
TAP1 (101135419): antigen peptide transporter 1 [K05653; EC 7.4.2.14]
TAP2 (101135772): antigen peptide transporter 2 [K05654; EC 7.4.2.14]
CREB1 (101144410): cyclic AMP-responsive element-binding protein 1 isoform X4 [K05870]
CD4 (101130322): T-cell surface glycoprotein CD4 isoform X1 [K06454]
CD8A (101137523): T-cell surface glycoprotein CD8 alpha chain isoform X1 [K06458]
115933449: T-cell surface glycoprotein CD8 alpha chain-like [K06458]
CD8B (101135360): T-cell surface glycoprotein CD8 beta chain isoform X2 [K06459]
CD74 (101154568): HLA class II histocompatibility antigen gamma chain isoform X2 [K06505]
KLRD1 (101124666): natural killer cells antigen CD94 isoform X2 [K06516]
KLRC1 (101127319): NKG2-A/NKG2-B type II integral membrane protein isoform X1 [K06541]
PSME1 (109024869): proteasome activator complex subunit 1 [K06696]
101141269: proteasome activator subunit 2 (PA28 beta) [K06697]
PSME2 (101147307): proteasome activator complex subunit 2 [K06697]
PSME3 (101131213): proteasome activator complex subunit 3 isoform X2 [K06698]
101141279: MHC class I antigen [K06751]
101142134: MHC class I antigen [K06751]
101142998: MHC class I antigen [K06751]
101143108: MHC class I antigen [K06751]
MHC-G (101143843): HLA class I histocompatibility antigen, alpha chain G-like isoform X1 [K06751]
101143844: MHC class I antigen [K06751]
101144465: MHC class I antigen [K06751]
101153360: MHC class I antigen [K06751]
115930068: MHC class I antigen [K06751]
115934970: class I histocompatibility antigen, Gogo-A*0401 alpha chain isoform X1 [K06751]
101128237: MHC class II antigen [K06752]
101131235: MHC class II antigen [K06752]
101132303: MHC class II antigen [K06752]
101133052: MHC class II antigen [K06752]
101133995: MHC class II antigen [K06752]
101134815: MHC class II antigen [K06752]
101137108: MHC class II antigen [K06752]
101139685: MHC class II antigen [K06752]
MHC-DMB (101140024): HLA class II histocompatibility antigen, DM beta chain isoform X1 [K06752]
101140641: MHC class II antigen [K06752]
101141025: MHC class II antigen [K06752]
101141395: MHC class II antigen [K06752]
109027175: MHC class II antigen [K06752]
115934980: HLA class II histocompatibility antigen, DRB1-1 beta chain-like [K06752]
115935014: MHC class II antigen [K06752]
134758703: MHC class II antigen [K06752]
101123869: LOW QUALITY PROTEIN: killer cell immunoglobulin-like receptor 3DL3 [K07980]
101128484: killer cell immunoglobulin-like receptor 3DL [K07980]
109024094: putative killer cell immunoglobulin-like receptor-like protein KIR3DX1 [K07980]
115930123: killer cell immunoglobulin-like receptor 3DL2 isoform X1 [K07980]
115931563: LOW QUALITY PROTEIN: killer cell immunoglobulin-like receptor 3DL3 [K07980]
115931566: killer cell immunoglobulin-like receptor 2DL1 isoform X1 [K07980]
115933440: killer cell immunoglobulin-like receptor 2DL3 isoform X1 [K07980]
115933447: killer cell immunoglobulin-like receptor 2DL1 isoform X1 [K07981]
129528686: killer cell immunoglobulin-like receptor 2DL1/2/3 [K07981]
CANX (101148548): calnexin [K08054]
B2M (101132159): beta-2-microglobulin isoform X2 [K08055]
101124269: LOW QUALITY PROTEIN: protein disulfide-isomerase A3-like [K08056; EC 5.3.4.1]
PDIA3 (101129137): protein disulfide-isomerase A3 [K08056; EC 5.3.4.1]
CALR (101149397): calreticulin [K08057]
TAPBP (101149497): tapasin isoform X3 [K08058]
IFI30 (101125327): interferon, gamma-inducible protein 30 [K08059]
CIITA (101129402): MHC class II transactivator isoform X4 [K08060; EC 2.7.11.1]
RFX5 (101125622): DNA-binding protein RFX5 [K08061]
RFXANK (101147831): regulatory factor X-associated ankyrin-containing protein [K08062]
RFXAP (101138043): regulatory factor X-associated protein [K08063]
NFYA (101153000): nuclear transcription factor Y subunit alpha isoform X1 [K08064]
NFYB (101138288): nuclear transcription factor Y subunit beta isoform X1 [K08065]
NFYC (101129093): nuclear transcription factor Y subunit gamma isoform X3 [K08066]
HSPA4 (101148292): heat shock 70 kDa protein 4 [K09489]
HSPA5 (101125975): endoplasmic reticulum chaperone BiP [K09490; EC 5.6.1.10]
101135313: uncharacterized protein LOC101135313 [K10785]
101137374: uncharacterized protein LOC101137374 [K10785]
KIR2DL4 (115933442): killer cell immunoglobulin-like receptor 2DL5A isoform X1 [K24232]
101128183: NKG2-C type II integral membrane protein isoform X1 [K24233]
129523501: killer cell lectin-like receptor subfamily C4 [K24234]
TAPBPL (101143427): tapasin-related protein [K28445]
